Fatty acid biosynthesis in Lachancea fermentati
Subsystem of ecModel_batch_curated (Yeast-Species-GEMs, ec_Lachancea_fermentati_GEM), a genome-scale metabolic model of Lachancea fermentati. It holds 59 reactions and 8 genes.

reaction | equation | compartment | EC | gene rule | PMID
r_0108: acetyl-Coa carboxylase | acetyl-CoA + ATP + bicarbonate => ADP + H+ + malonyl-CoA + phosphate | mitochondrion | 6.3.4.14, 6.4.1.2 | A0A1G4M8Z8_LACFM | -
r_0109: acetyl-CoA carboxylase, reaction | acetyl-CoA + ATP + bicarbonate => ADP + H+ + malonyl-CoA + phosphate | cytoplasm | 6.3.4.14 | A0A1G4M7N9_LACFM and A0A1G4M8Z8_LACFM | -
arm_r_2140: fatty-acyl-CoA synthase (n-C16:0CoA) (arm) | acetyl-CoA + 21 H+ + 7 malonyl-CoA + 14 NADPH => pmet_r_2140 | cytoplasm | - | (A0A1G4MD45_LACFM and A0A1G4MDX6_LACFM) or (A0A1G4MD45_LACFM and A0A1G4M967_LACFM) | -
r_2140No1: fatty-acyl-CoA synthase (n-C16:0CoA) (No1) | pmet_r_2140 + 2.3148e-06 prot_A0A1G4MD45 + 2.3148e-06 prot_A0A1G4MDX6 => 7 CO2 + 7 CoA + 7 H2O + 14 NADP(+) + palmitoyl-CoA | cytoplasm | - | A0A1G4MD45_LACFM and A0A1G4MDX6_LACFM | -
r_2140No2: fatty-acyl-CoA synthase (n-C16:0CoA) (No2) | pmet_r_2140 + 2.3148e-06 prot_A0A1G4MD45 + 2.3148e-06 prot_A0A1G4M967 => 7 CO2 + 7 CoA + 7 H2O + 14 NADP(+) + palmitoyl-CoA | cytoplasm | - | A0A1G4MD45_LACFM and A0A1G4M967_LACFM | -
arm_r_2141: fatty-acyl-CoA synthase (n-C18:0CoA) (arm) | acetyl-CoA + 24 H+ + 8 malonyl-CoA + 16 NADPH => pmet_r_2141 | cytoplasm | - | (A0A1G4MD45_LACFM and A0A1G4MDX6_LACFM) or (A0A1G4MD45_LACFM and A0A1G4M967_LACFM) | -
r_2141No1: fatty-acyl-CoA synthase (n-C18:0CoA) (No1) | 2.3148e-06 prot_A0A1G4MD45 + 2.3148e-06 prot_A0A1G4MDX6 + pmet_r_2141 => 8 CO2 + 8 CoA + 8 H2O + 16 NADP(+) + stearoyl-CoA | cytoplasm | - | A0A1G4MD45_LACFM and A0A1G4MDX6_LACFM | -
r_2141No2: fatty-acyl-CoA synthase (n-C18:0CoA) (No2) | 2.3148e-06 prot_A0A1G4MD45 + 2.3148e-06 prot_A0A1G4M967 + pmet_r_2141 => 8 CO2 + 8 CoA + 8 H2O + 16 NADP(+) + stearoyl-CoA | cytoplasm | - | A0A1G4MD45_LACFM and A0A1G4M967_LACFM | -
r_2145: 3-oxoacyl-ACP reductase (3-hydroxybutanoyl-ACP) | H+ + NADPH + acetoacetyl-ACP => NADP(+) + 3-hydroxybutanoyl-ACP | mitochondrion | 1.1.1.100 | A0A1G4MFA5_LACFM | -
r_2146: 3-oxoacyl-ACP reductase (3-hydroxyhexanoyl-ACP) | H+ + NADPH + 3-oxo-hexanoyl-ACP => NADP(+) + 3-hydroxyhexanoyl-ACP | mitochondrion | 1.1.1.100 | A0A1G4MFA5_LACFM | -
r_2147: 3-oxoacyl-ACP reductase (3-hydroxyoctanoyl-ACP) | H+ + NADPH + 3-oxo-octanoyl-ACP => NADP(+) + 3-hydroxyoctanoyl-ACP | mitochondrion | 1.1.1.100 | A0A1G4MFA5_LACFM | -
r_0399: fatty-acid--CoA ligase (decanoate) | ATP + CoA + decanoate => AMP + decanoyl-CoA + diphosphate | peroxisome | 6.2.1.3 | A0A1G4MEW0_LACFM | -
r_0399_REV: fatty-acid--CoA ligase (decanoate) (reversible) | AMP + decanoyl-CoA + diphosphate => ATP + CoA + decanoate | peroxisome | 6.2.1.3 | A0A1G4MEW0_LACFM | -
r_0400: fatty-acid--CoA ligase (dodecanoate) | ATP + CoA + laurate => AMP + diphosphate + lauroyl-CoA | peroxisome | 6.2.1.3 | A0A1G4MEW0_LACFM | -
r_0400_REV: fatty-acid--CoA ligase (dodecanoate) (reversible) | AMP + diphosphate + lauroyl-CoA => ATP + CoA + laurate | peroxisome | 6.2.1.3 | A0A1G4MEW0_LACFM | -
r_0402: fatty-acid--CoA ligase (hexadecanoate) | ATP + CoA + palmitate => AMP + diphosphate + palmitoyl-CoA | peroxisome | 6.2.1.3 | A0A1G4MEW0_LACFM | -
r_0402_REV: fatty-acid--CoA ligase (hexadecanoate) (reversible) | AMP + diphosphate + palmitoyl-CoA => ATP + CoA + palmitate | peroxisome | 6.2.1.3 | A0A1G4MEW0_LACFM | -
r_0410: fatty-acid--CoA ligase (octanoate) | ATP + CoA + octanoate => AMP + diphosphate + octanoyl-CoA | peroxisome | 6.2.1.3 | A0A1G4MEW0_LACFM | -
r_0410_REV: fatty-acid--CoA ligase (octanoate) (reversible) | AMP + diphosphate + octanoyl-CoA => ATP + CoA + octanoate | peroxisome | 6.2.1.3 | A0A1G4MEW0_LACFM | -
r_0412: fatty-acid--CoA ligase (tetradecanoate) | ATP + CoA + myristate => AMP + diphosphate + myristoyl-CoA | peroxisome | 6.2.1.3 | A0A1G4MEW0_LACFM | -
r_0412_REV: fatty-acid--CoA ligase (tetradecanoate) (reversible) | AMP + diphosphate + myristoyl-CoA => ATP + CoA + myristate | peroxisome | 6.2.1.3 | A0A1G4MEW0_LACFM | -
r_2194: fatty-acid--CoA ligase (dodecanoate), ER membrane | CoA + ATP + laurate => lauroyl-CoA + AMP + diphosphate | endoplasmic reticulum membrane | 6.2.1.3 | A0A1G4MIH6_LACFM | -
r_2194_REV: fatty-acid--CoA ligase (dodecanoate), ER membrane (reversible) | lauroyl-CoA + AMP + diphosphate => CoA + ATP + laurate | endoplasmic reticulum membrane | 6.2.1.3 | A0A1G4MIH6_LACFM | -
r_2195: fatty-acid--CoA ligase (tetradecanoate), ER membrane | CoA + ATP + myristate => myristoyl-CoA + AMP + diphosphate | endoplasmic reticulum membrane | 6.2.1.3 | A0A1G4MIH6_LACFM | -
r_2195_REV: fatty-acid--CoA ligase (tetradecanoate), ER membrane (reversible) | myristoyl-CoA + AMP + diphosphate => CoA + ATP + myristate | endoplasmic reticulum membrane | 6.2.1.3 | A0A1G4MIH6_LACFM | -
r_2196: fatty-acid--CoA ligase (hexadecanoate), ER membrane | CoA + ATP + palmitate => palmitoyl-CoA + AMP + diphosphate | endoplasmic reticulum membrane | 6.2.1.3 | A0A1G4MIH6_LACFM | -
r_2196_REV: fatty-acid--CoA ligase (hexadecanoate), ER membrane (reversible) | palmitoyl-CoA + AMP + diphosphate => CoA + ATP + palmitate | endoplasmic reticulum membrane | 6.2.1.3 | A0A1G4MIH6_LACFM | -
r_2197: fatty-acid--CoA ligase (hexadecenoate), ER membrane | CoA + ATP + palmitoleate => palmitoleoyl-CoA(4-) + AMP + diphosphate | endoplasmic reticulum membrane | 6.2.1.3 | A0A1G4MIH6_LACFM | -
r_2197_REV: fatty-acid--CoA ligase (hexadecenoate), ER membrane (reversible) | palmitoleoyl-CoA(4-) + AMP + diphosphate => CoA + ATP + palmitoleate | endoplasmic reticulum membrane | 6.2.1.3 | A0A1G4MIH6_LACFM | -
r_2198: fatty-acid--CoA ligase (octadecanoate), ER membrane | CoA + ATP + stearate => stearoyl-CoA + AMP + diphosphate | endoplasmic reticulum membrane | 6.2.1.3 | A0A1G4MIH6_LACFM | -
r_2198_REV: fatty-acid--CoA ligase (octadecanoate), ER membrane (reversible) | stearoyl-CoA + AMP + diphosphate => CoA + ATP + stearate | endoplasmic reticulum membrane | 6.2.1.3 | A0A1G4MIH6_LACFM | -
r_2199: fatty-acid--CoA ligase (octadecenoate), ER membrane | CoA + ATP + oleate => oleoyl-CoA + AMP + diphosphate | endoplasmic reticulum membrane | 6.2.1.3 | A0A1G4MIH6_LACFM | -
r_2199_REV: fatty-acid--CoA ligase (octadecenoate), ER membrane (reversible) | oleoyl-CoA + AMP + diphosphate => CoA + ATP + oleate | endoplasmic reticulum membrane | 6.2.1.3 | A0A1G4MIH6_LACFM | -
r_2200: fatty-acid--CoA ligase (dodecanoate), lipid particle | CoA + ATP + laurate => diphosphate + AMP + lauroyl-CoA | lipid particle | 6.2.1.3 | A0A1G4MIH6_LACFM | -
r_2200_REV: fatty-acid--CoA ligase (dodecanoate), lipid particle (reversible) | diphosphate + AMP + lauroyl-CoA => CoA + ATP + laurate | lipid particle | 6.2.1.3 | A0A1G4MIH6_LACFM | -
r_2201: fatty-acid--CoA ligase (tetradecanoate), lipid particle | CoA + ATP + myristate => diphosphate + AMP + myristoyl-CoA | lipid particle | 6.2.1.3 | A0A1G4MIH6_LACFM | -
r_2201_REV: fatty-acid--CoA ligase (tetradecanoate), lipid particle (reversible) | diphosphate + AMP + myristoyl-CoA => CoA + ATP + myristate | lipid particle | 6.2.1.3 | A0A1G4MIH6_LACFM | -
r_2202: fatty-acid--CoA ligase (hexadecanoate), lipid particle | CoA + ATP + palmitate => diphosphate + AMP + palmitoyl-CoA | lipid particle | 6.2.1.3 | A0A1G4MIH6_LACFM | -
r_2202_REV: fatty-acid--CoA ligase (hexadecanoate), lipid particle (reversible) | diphosphate + AMP + palmitoyl-CoA => CoA + ATP + palmitate | lipid particle | 6.2.1.3 | A0A1G4MIH6_LACFM | -
r_2203: fatty-acid--CoA ligase (hexadecenoate), lipid particle | CoA + ATP + palmitoleate => diphosphate + AMP + palmitoleoyl-CoA(4-) | lipid particle | 6.2.1.3 | A0A1G4MIH6_LACFM | -
r_2203_REV: fatty-acid--CoA ligase (hexadecenoate), lipid particle (reversible) | diphosphate + AMP + palmitoleoyl-CoA(4-) => CoA + ATP + palmitoleate | lipid particle | 6.2.1.3 | A0A1G4MIH6_LACFM | -
r_2204: fatty-acid--CoA ligase (octadecanoate), lipid particle | CoA + ATP + stearate => diphosphate + AMP + stearoyl-CoA | lipid particle | 6.2.1.3 | A0A1G4MIH6_LACFM | -
r_2204_REV: fatty-acid--CoA ligase (octadecanoate), lipid particle (reversible) | diphosphate + AMP + stearoyl-CoA => CoA + ATP + stearate | lipid particle | 6.2.1.3 | A0A1G4MIH6_LACFM | -
r_2205: fatty-acid--CoA ligase (octadecenoate), lipid particle | CoA + ATP + oleate => diphosphate + AMP + oleoyl-CoA | lipid particle | 6.2.1.3 | A0A1G4MIH6_LACFM | -
r_2205_REV: fatty-acid--CoA ligase (octadecenoate), lipid particle (reversible) | diphosphate + AMP + oleoyl-CoA => CoA + ATP + oleate | lipid particle | 6.2.1.3 | A0A1G4MIH6_LACFM | -
r_2206: fatty-acid--CoA ligase (hexadecenoate), peroxisome | ATP + CoA + palmitoleate => AMP + diphosphate + palmitoleoyl-CoA(4-) | peroxisome | 6.2.1.3 | A0A1G4MEW0_LACFM | -
r_2206_REV: fatty-acid--CoA ligase (hexadecenoate), peroxisome (reversible) | AMP + diphosphate + palmitoleoyl-CoA(4-) => ATP + CoA + palmitoleate | peroxisome | 6.2.1.3 | A0A1G4MEW0_LACFM | -
r_2207: fatty-acid--CoA ligase (octadecanoate), peroxisome | ATP + CoA + stearate => AMP + diphosphate + stearoyl-CoA | peroxisome | 6.2.1.3 | A0A1G4MEW0_LACFM | -
r_2207_REV: fatty-acid--CoA ligase (octadecanoate), peroxisome (reversible) | AMP + diphosphate + stearoyl-CoA => ATP + CoA + stearate | peroxisome | 6.2.1.3 | A0A1G4MEW0_LACFM | -
r_2208: fatty-acid--CoA ligase (octadecenoate), peroxisome | ATP + CoA + oleate => AMP + diphosphate + oleoyl-CoA | peroxisome | 6.2.1.3 | A0A1G4MEW0_LACFM | -
r_2208_REV: fatty-acid--CoA ligase (octadecenoate), peroxisome (reversible) | AMP + diphosphate + oleoyl-CoA => ATP + CoA + oleate | peroxisome | 6.2.1.3 | A0A1G4MEW0_LACFM | -
r_2209: fatty-acid--CoA ligase (arachidate), cell envelope | ATP + CoA + arachidate => AMP + diphosphate + icosanoyl-CoA | cell envelope | 6.2.1.3 | A0A1G4MIH6_LACFM | -
r_2209_REV: fatty-acid--CoA ligase (arachidate), cell envelope (reversible) | AMP + diphosphate + icosanoyl-CoA => ATP + CoA + arachidate | cell envelope | 6.2.1.3 | A0A1G4MIH6_LACFM | -
r_2210: fatty-acid--CoA ligase (behenate), cell envelope | ATP + CoA + behenate => AMP + diphosphate + docosanoyl-CoA | cell envelope | 6.2.1.3 | A0A1G4MIH6_LACFM | -
r_2210_REV: fatty-acid--CoA ligase (behenate), cell envelope (reversible) | AMP + diphosphate + docosanoyl-CoA => ATP + CoA + behenate | cell envelope | 6.2.1.3 | A0A1G4MIH6_LACFM | -
r_2211: fatty-acid--CoA ligase (lignoceric acid), cell envelope | ATP + CoA + lignoceric acid => AMP + diphosphate + tetracosanoyl-CoA | cell envelope | 6.2.1.3 | A0A1G4MIH6_LACFM | -
r_2211_REV: fatty-acid--CoA ligase (lignoceric acid), cell envelope (reversible) | AMP + diphosphate + tetracosanoyl-CoA => ATP + CoA + lignoceric acid | cell envelope | 6.2.1.3 | A0A1G4MIH6_LACFM | -
r_2212: fatty-acid--CoA ligase (cerotic acid), cell envelope | ATP + CoA + cerotic acid => AMP + diphosphate + hexacosanoyl-CoA | cell envelope | 6.2.1.3 | A0A1G4MIH6_LACFM | -
r_2212_REV: fatty-acid--CoA ligase (cerotic acid), cell envelope (reversible) | AMP + diphosphate + hexacosanoyl-CoA => ATP + CoA + cerotic acid | cell envelope | 6.2.1.3 | A0A1G4MIH6_LACFM | -